Arginine and proline metabolism - Ectothiorhodospira haloalkaliphila
KEGG pathway hhc00330
Organism: Ectothiorhodospira haloalkaliphila (Prokaryotes > Bacteria > other Gammaproteobacteria > Ectothiorhodospira)
Projected from a reference pathway through KEGG orthologs, so not all of it need apply to this organism.
Only part of this genome's gene assignments is listed here.
Class: Metabolism > Amino acid metabolism

Proline biosynthesis, glutamate => proline (module M00015, complete in this genome):
(1) L-Glutamate => L-Glutamyl 5-phosphate. ATP + L-Glutamate <=> ADP + L-Glutamyl 5-phosphate (R00239, EC 2.7.2.11). Catalysed by glutamate 5-kinase: M911_16270.
(2) L-Glutamyl 5-phosphate => L-Glutamate 5-semialdehyde. L-Glutamate 5-semialdehyde + Orthophosphate + NADP+ <=> L-Glutamyl 5-phosphate + NADPH + H+ (R03313, EC 1.2.1.41). Catalysed by glutamate-5-semialdehyde dehydrogenase: M911_11565.
(3) L-Glutamate 5-semialdehyde <=> (S)-1-Pyrroline-5-carboxylate. L-Glutamate 5-semialdehyde <=> (S)-1-Pyrroline-5-carboxylate + H2O (R03314). Non-enzymatic.
(4) (S)-1-Pyrroline-5-carboxylate <=> L-Proline. L-Proline + NADP+ <=> (S)-1-Pyrroline-5-carboxylate + NADPH + H+ (R01251, EC 1.5.1.2). Catalysed by pyrroline-5-carboxylate reductase: M911_14815.

Proline degradation, proline => glutamate (module M00970, complete in this genome):
(1) L-Proline => (S)-1-Pyrroline-5-carboxylate. L-Proline + Quinone <=> (S)-1-Pyrroline-5-carboxylate + Hydroquinone (R01253, EC 1.5.5.2). Catalysed by RHH-type transcriptional regulator, proline utilization regulon repressor / proline dehydrogenase / delta 1-pyrroline-5-carboxylate dehydrogenase: M911_09805.
(2) (S)-1-Pyrroline-5-carboxylate <=> L-Glutamate 5-semialdehyde. L-Glutamate 5-semialdehyde <=> (S)-1-Pyrroline-5-carboxylate + H2O (R03314). Non-enzymatic.
(3) L-Glutamate 5-semialdehyde => L-Glutamate. L-Glutamate 5-semialdehyde + NADP+ + H2O <=> L-Glutamate + NADPH + H+ (R13148, EC 1.2.1.88). Catalysed by RHH-type transcriptional regulator, proline utilization regulon repressor / proline dehydrogenase / delta 1-pyrroline-5-carboxylate dehydrogenase: M911_09805.

Polyamine biosynthesis, arginine => agmatine => putrescine => spermidine (module M00133, partly present):
(1) L-Arginine => Agmatine. L-Arginine <=> Agmatine + CO2 (R00566, EC 4.1.1.19). Catalysed by arginine decarboxylase: M911_01340.
(2) Agmatine => Putrescine. Reaction R01157.
(3) New starting compound: S-Adenosyl-L-methionine => S-Adenosylmethioninamine. Reaction R00178.
(4) S-Adenosylmethioninamine + Putrescine => Spermidine. S-Adenosylmethioninamine + Putrescine <=> 5'-Methylthioadenosine + Spermidine (R01920, EC 2.5.1.16). Catalysed by spermidine synthase: M911_12900.

Further reactions:
- (S)-1-Pyrroline-5-carboxylate <=> L-Proline. L-Proline + NAD+ <=> (S)-1-Pyrroline-5-carboxylate + NADH + H+ (R01248, EC 1.5.1.2). Catalysed by pyrroline-5-carboxylate reductase: M911_14815.
- N-Carbamoylputrescine => Putrescine. N-Carbamoylputrescine + H2O <=> Putrescine + CO2 + Ammonia (R01152, EC 3.5.1.53). Catalysed by N-carbamoylputrescine amidase: M911_10290.
- Agmatine => N1-[(S)-3-amino-3-carboxypropyl]agmatine. N1-[(S)-3-amino-3-carboxypropyl]agmatine + NADP+ + H2O <=> Agmatine + L-Aspartate 4-semialdehyde + NADPH + H+ (R13291, EC 1.5.1.55). Catalysed by carboxyaminopropylagmatine dehydrogenase: M911_06405.
- N1-[(S)-3-amino-3-carboxypropyl]agmatine => N1-(3-Aminopropyl)agmatine. N1-[(S)-3-amino-3-carboxypropyl]agmatine <=> N1-(3-Aminopropyl)agmatine + CO2 (R13284, EC 4.1.1.127). Catalysed by carboxyaminopropylagmatine decarboxylase: M911_06400.
- Creatinine <=> Creatine. Creatinine + H2O <=> Creatine (R01884, EC 3.5.2.10). Catalysed by creatinine amidohydrolase: M911_01830.
- L-Glutamate 5-semialdehyde => L-Glutamate. L-Glutamate 5-semialdehyde + NAD+ + H2O <=> L-Glutamate + NADH + H+ (R00245, EC 1.2.1.88). Catalysed by RHH-type transcriptional regulator, proline utilization regulon repressor / proline dehydrogenase / delta 1-pyrroline-5-carboxylate dehydrogenase: M911_09805.
- (S)-1-Pyrroline-5-carboxylate => L-Glutamate. (S)-1-Pyrroline-5-carboxylate + NAD+ + 2 H2O <=> L-Glutamate + NADH + H+ (R00707, EC 1.2.1.88). Catalysed by RHH-type transcriptional regulator, proline utilization regulon repressor / proline dehydrogenase / delta 1-pyrroline-5-carboxylate dehydrogenase: M911_09805.
- L-1-Pyrroline-3-hydroxy-5-carboxylate => Hydroxyproline. Hydroxyproline + NAD+ <=> L-1-Pyrroline-3-hydroxy-5-carboxylate + NADH + H+ (R03291, EC 1.5.1.2). Catalysed by pyrroline-5-carboxylate reductase: M911_14815.
- L-1-Pyrroline-3-hydroxy-5-carboxylate => Hydroxyproline. Hydroxyproline + NADP+ <=> L-1-Pyrroline-3-hydroxy-5-carboxylate + NADPH + H+ (R03293, EC 1.5.1.2). Catalysed by pyrroline-5-carboxylate reductase: M911_14815.
- L-4-Hydroxyglutamate semialdehyde => L-erythro-4-Hydroxyglutamate. L-erythro-4-Hydroxyglutamate + NADH + H+ <=> L-4-Hydroxyglutamate semialdehyde + NAD+ + H2O (R05051, EC 1.2.1.88). Catalysed by RHH-type transcriptional regulator, proline utilization regulon repressor / proline dehydrogenase / delta 1-pyrroline-5-carboxylate dehydrogenase: M911_09805.
- L-erythro-4-Hydroxyglutamate => (4R)-4-Hydroxy-2-oxoglutarate. L-erythro-4-Hydroxyglutamate + 2-Oxoglutarate <=> (4R)-4-Hydroxy-2-oxoglutarate + L-Glutamate (R05052, EC 2.6.1.1). Catalysed by aspartate aminotransferase: M911_06880.
- L-erythro-4-Hydroxyglutamate => (4R)-4-Hydroxy-2-oxoglutarate. D-Aspartate + (4R)-4-Hydroxy-2-oxoglutarate <=> Oxaloacetate + L-erythro-4-Hydroxyglutamate (R05053, EC 2.6.1.21). Catalysed by D-alanine transaminase: M911_03375.
- L-1-Pyrroline-3-hydroxy-5-carboxylate => L-erythro-4-Hydroxyglutamate. L-1-Pyrroline-3-hydroxy-5-carboxylate + NAD+ + 2 H2O <=> L-erythro-4-Hydroxyglutamate + NADH + H+ (R04444, EC 1.2.1.88). Catalysed by RHH-type transcriptional regulator, proline utilization regulon repressor / proline dehydrogenase / delta 1-pyrroline-5-carboxylate dehydrogenase: M911_09805.
- L-1-Pyrroline-3-hydroxy-5-carboxylate => L-erythro-4-Hydroxyglutamate. L-1-Pyrroline-3-hydroxy-5-carboxylate + NADP+ + 2 H2O <=> L-erythro-4-Hydroxyglutamate + NADPH + H+ (R04445, EC 1.2.1.88). Catalysed by RHH-type transcriptional regulator, proline utilization regulon repressor / proline dehydrogenase / delta 1-pyrroline-5-carboxylate dehydrogenase: M911_09805.
- Peptide => L-Proline. Peptide + H2O <=> L-Proline + Peptide (R00135, EC 3.4.11.5). Catalysed by proline iminopeptidase: M911_16415.

Modules complete in this genome:
- Proline biosynthesis, glutamate => proline (M00015)
- Proline degradation, proline => glutamate (M00970)
